DTTP biosynthesis in Paracidovorax avenae ATCC 19860

Class: Pyrimidine metabolism. Proteins placed by automatic annotation (unreviewed entries).

Member: thymidylate synthase (EC 2.1.1.45). Genes: thyA (Acav_1489, F0Q309)
  dUMP + (6R)-5,10-methylene-5,6,7,8-tetrahydrofolate = 7,8-dihydrofolate + dTMP [RHEA:12104]
